Organism: Pontibacter virosus. Proteins placed by automatic annotation (unreviewed entries).

Sub-pathway: D-glyceraldehyde 3-phosphate and acetaldehyde from 2-deoxy-alpha-D-ribose 1-phosphate
Step 2 of 2: deoxyribose-phosphate aldolase (EC 4.1.2.4). Genes: deoC (C8E01_101240, A0A2U1B5C3)
  2-deoxy-D-ribose 5-phosphate = D-glyceraldehyde 3-phosphate + acetaldehyde [RHEA:12821]

Pathway: 2-deoxy-D-ribose 1-phosphate degradation (carbohydrate degradation) in Pontibacter virosus.
